L-isoleucine biosynthesis in Secundilactobacillus mixtipabuli

Class: Amino-acid biosynthesis. Proteins placed by automatic annotation (unreviewed entries).

Sub-pathway: L-isoleucine from 2-oxobutanoate
Step 4 of 4: branched-chain-amino-acid transaminase (EC 2.6.1.42). Genes: ilvE (IWT30_02334, A0A1Z5IFB6)
  L-isoleucine + 2-oxoglutarate = (S)-3-methyl-2-oxopentanoate + L-glutamate [RHEA:24801]
  L-valine + 2-oxoglutarate = 3-methyl-2-oxobutanoate + L-glutamate [RHEA:24813]
  L-leucine + 2-oxoglutarate = 4-methyl-2-oxopentanoate + L-glutamate [RHEA:18321]
